Benzoate degradation in unclassified Clostridiales 2 (metagenomic species pangenome msp_0961)
Subsystem of Gut microbiome atlas model msp_0961, a genome-scale metabolic model of unclassified Clostridiales 2 (metagenomic species pangenome msp_0961). It holds 6 reactions.
The model file names no subsystems; reactions are grouped by the subsystem or pathway that their identifiers have in BiGG, VMH, KEGG or MetaCyc, so a group may be only a fragment of its pathway.

1. 4-hydroxybenzoate,NADH:oxygen oxidoreductase (3-hydroxylating) (rxn00962), EC 1.14.13.2, 1.14.13.33
   NADPH + O2 + H+ + 4-Hydroxybenzoate => H2O + NADP + Protocatechuate  (cytosol)

2. Protocatechuate:oxygen 3,4-oxidoreductase (decyclizing) (rxn01192), EC 1.13.11.3
   O2 + Protocatechuate => 2 H+ + 3-Carboxy-cis,cis-muconate  (cytosol)

3. 2-Carboxy-2,5-dihydro-5-oxofuran-2-acetate lyase (decyclizing) (rxn02369), EC 5.5.1.2
   4-Carboxymuconolactone <=> H+ + 3-Carboxy-cis,cis-muconate  (cytosol)

4. 4-Carboxymuconolactone carboxy-lyase (rxn02483), EC 4.1.1.44
   H+ + 4-Carboxymuconolactone <=> CO2 + 3-oxoadipate-enol-lactone  (cytosol)

5. 4-Carboxymethylbut-3-en-4-olide enol-lactonohydrolase (rxn02144), EC 3.1.1.24
   H2O + 3-oxoadipate-enol-lactone => H+ + 3-Oxoadipate  (cytosol)

6. Succinyl-CoA:3-oxoadipate CoA-transferase (rxn02143), EC 2.8.3.6
   Succinyl-CoA + 3-Oxoadipate <=> Succinate + 3-Oxoadipyl-CoA  (cytosol)